Regulon: Rsa1.0_00325.1_g00002.1 targets
Species: Raphanus sativus
Database: PlantRegMap
Method: promoter motif matches that lie in conserved elements or pass the FunTFBS conservation filter

Targets with a functional binding site (FunTFBS) (34):
Rsa1.0_00019.1_g00046.1 Rsa1.0_00038.1_g00017.1 Rsa1.0_00040.1_g00029.1 Rsa1.0_00046.1_g00030.1 Rsa1.0_00062.1_g00028.1 Rsa1.0_00070.1_g00013.1 Rsa1.0_00070.1_g00014.1 Rsa1.0_00082.1_g00013.1 Rsa1.0_00100.1_g00001.1 Rsa1.0_00100.1_g00002.1 Rsa1.0_00118.1_g00007.1 Rsa1.0_00119.1_g00029.1 Rsa1.0_00207.1_g00025.1 Rsa1.0_00485.1_g00007.1 Rsa1.0_00563.1_g00003.1 Rsa1.0_00617.1_g00007.1 Rsa1.0_00619.1_g00001.1 Rsa1.0_00766.1_g00002.1 Rsa1.0_00853.1_g00010.1 Rsa1.0_00953.1_g00008.1 Rsa1.0_01176.1_g00003.1 Rsa1.0_01185.1_g00012.1 Rsa1.0_01626.1_g00004.1 Rsa1.0_01772.1_g00003.1 Rsa1.0_01772.1_g00004.1
Rsa1.0_01778.1_g00003.1 Rsa1.0_01983.1_g00002.1 Rsa1.0_02020.1_g00018.1 Rsa1.0_02651.1_g00001.1 Rsa1.0_03801.1_g00003.1 Rsa1.0_04703.1_g00001.1 Rsa1.0_05321.1_g00002.1 Rsa1.0_05769.1_g00002.1 Rsa1.0_05890.1_g00002.1

Targets with a motif in a conserved element (126):
Rsa1.0_00017.1_g00131.1, Rsa1.0_00019.1_g00072.1, Rsa1.0_00020.1_g00025.1, Rsa1.0_00041.1_g00006.1, Rsa1.0_00041.1_g00030.1, Rsa1.0_00044.1_g00015.1, Rsa1.0_00045.1_g00005.1, Rsa1.0_00053.1_g00024.1, Rsa1.0_00071.1_g00055.1, Rsa1.0_00074.1_g00020.1, Rsa1.0_00081.1_g00010.1, Rsa1.0_00094.1_g00030.1, Rsa1.0_00104.1_g00035.1, Rsa1.0_00105.1_g00025.1, Rsa1.0_00107.1_g00058.1, Rsa1.0_00108.1_g00032.1, Rsa1.0_00108.1_g00058.1, Rsa1.0_00112.1_g00011.1, Rsa1.0_00119.1_g00033.1, Rsa1.0_00119.1_g00034.1, Rsa1.0_00131.1_g00039.1, Rsa1.0_00133.1_g00010.1, Rsa1.0_00157.1_g00014.1, Rsa1.0_00204.1_g00013.1, Rsa1.0_00214.1_g00017.1,
Rsa1.0_00222.1_g00016.1, Rsa1.0_00262.1_g00020.1, Rsa1.0_00264.1_g00002.1, Rsa1.0_00269.1_g00008.1, Rsa1.0_00269.1_g00010.1, Rsa1.0_00294.1_g00003.1, Rsa1.0_00294.1_g00004.1, Rsa1.0_00300.1_g00014.1, Rsa1.0_00307.1_g00004.1, Rsa1.0_00308.1_g00005.1, Rsa1.0_00363.1_g00012.1, Rsa1.0_00407.1_g00008.1, Rsa1.0_00419.1_g00005.1, Rsa1.0_00420.1_g00016.1, Rsa1.0_00460.1_g00008.1, Rsa1.0_00464.1_g00018.1, Rsa1.0_00487.1_g00010.1, Rsa1.0_00497.1_g00003.1, Rsa1.0_00531.1_g00010.1, Rsa1.0_00549.1_g00006.1, Rsa1.0_00566.1_g00003.1, Rsa1.0_00621.1_g00009.1, Rsa1.0_00632.1_g00019.1, Rsa1.0_00637.1_g00014.1, Rsa1.0_00645.1_g00015.1,
Rsa1.0_00662.1_g00011.1, Rsa1.0_00675.1_g00005.1, Rsa1.0_00680.1_g00004.1, Rsa1.0_00714.1_g00002.1, Rsa1.0_00721.1_g00009.1, Rsa1.0_00801.1_g00011.1, Rsa1.0_00845.1_g00007.1, Rsa1.0_00940.1_g00018.1, Rsa1.0_00998.1_g00008.1, Rsa1.0_01022.1_g00010.1, Rsa1.0_01030.1_g00006.1, Rsa1.0_01053.1_g00002.1, Rsa1.0_01054.1_g00007.1, Rsa1.0_01057.1_g00002.1, Rsa1.0_01071.1_g00011.1, Rsa1.0_01090.1_g00006.1, Rsa1.0_01162.1_g00010.1, Rsa1.0_01194.1_g00001.1, Rsa1.0_01304.1_g00002.1, Rsa1.0_01315.1_g00007.1, Rsa1.0_01424.1_g00005.1, Rsa1.0_01457.1_g00002.1, Rsa1.0_01511.1_g00006.1, Rsa1.0_01525.1_g00006.1, Rsa1.0_01558.1_g00005.1,
Rsa1.0_01584.1_g00008.1, Rsa1.0_01666.1_g00003.1, Rsa1.0_01690.1_g00006.1, Rsa1.0_01710.1_g00007.1, Rsa1.0_01795.1_g00001.1, Rsa1.0_01834.1_g00007.1, Rsa1.0_01836.1_g00006.1, Rsa1.0_01868.1_g00001.1, Rsa1.0_01890.1_g00001.1, Rsa1.0_02139.1_g00004.1, Rsa1.0_02152.1_g00003.1, Rsa1.0_02208.1_g00007.1, Rsa1.0_02246.1_g00003.1, Rsa1.0_02319.1_g00010.1, Rsa1.0_02359.1_g00006.1, Rsa1.0_02565.1_g00003.1, Rsa1.0_02593.1_g00007.1, Rsa1.0_02666.1_g00005.1, Rsa1.0_02692.1_g00002.1, Rsa1.0_02754.1_g00006.1, Rsa1.0_02782.1_g00005.1, Rsa1.0_02922.1_g00008.1, Rsa1.0_02931.1_g00005.1, Rsa1.0_02949.1_g00002.1, Rsa1.0_03044.1_g00005.1,
Rsa1.0_03112.1_g00001.1, Rsa1.0_03357.1_g00004.1, Rsa1.0_03357.1_g00005.1, Rsa1.0_03444.1_g00005.1, Rsa1.0_03521.1_g00007.1, Rsa1.0_03556.1_g00002.1, Rsa1.0_03610.1_g00002.1, Rsa1.0_03620.1_g00001.1, Rsa1.0_03818.1_g00002.1, Rsa1.0_03818.1_g00003.1, Rsa1.0_03959.1_g00001.1, Rsa1.0_04026.1_g00001.1, Rsa1.0_04107.1_g00004.1, Rsa1.0_04284.1_g00004.1, Rsa1.0_04358.1_g00001.1, Rsa1.0_04458.1_g00004.1, Rsa1.0_04504.1_g00002.1, Rsa1.0_05117.1_g00001.1, Rsa1.0_05127.1_g00004.1, Rsa1.0_06010.1_g00004.1, Rsa1.0_06056.1_g00003.1, Rsa1.0_06215.1_g00001.1, Rsa1.0_06455.1_g00003.1, Rsa1.0_06524.1_g00003.1, Rsa1.0_06992.1_g00001.1,
Rsa1.0_22695.1_g00001.1
